FoF1-type ATP synthase in Vescimonas fastidiosa MM35

Genome GCF_018326305.1 (Clostridia); 7 of 12 orthologous groups present.

- AtpA, FoF1-type ATP synthase, alpha subunit (COG0056; EC 7.1.2.2): KI236_RS05325 (WP_228738115.1, 501 aa)
  ATP + H2O + 4 H(+)(in) = ADP + phosphate + 5 H(+)(out)
- AtpD, FoF1-type ATP synthase, beta subunit (COG0055; EC 7.1.2.2): KI236_RS05315 (WP_212819921.1, 460 aa)
  ATP + H2O + 4 H(+)(in) = ADP + phosphate + 5 H(+)(out)
- AtpG, FoF1-type ATP synthase, gamma subunit (COG0224; EC 7.1.2.2): KI236_RS05320 (WP_212819923.1, 290 aa)
  ATP + H2O + 4 H(+)(in) = ADP + phosphate + 5 H(+)(out)
- AtpC, FoF1-type ATP synthase, epsilon subunit (COG0355; EC 7.1.2.2): KI236_RS05310 (WP_212819919.1, 138 aa)
  ATP + H2O + 4 H(+)(in) = ADP + phosphate + 5 H(+)(out)
- AtpB, FoF1-type ATP synthase, membrane subunit a (COG0356; EC 7.1.2.2): KI236_RS05340 (WP_212819931.1, 223 aa)
  ATP + H2O + 4 H(+)(in) = ADP + phosphate + 5 H(+)(out)
- AtpF, FoF1-type ATP synthase, membrane subunit b or b' (COG0711; EC 7.1.2.2): KI236_RS05330 (WP_212819927.1, 147 aa)
  ATP + H2O + 4 H(+)(in) = ADP + phosphate + 5 H(+)(out)
- AtpE, FoF1-type ATP synthase, membrane subunit c/Archaeal/vacuolar-type H+-ATPase, subunit K (COG0636; EC 7.1.2.2): KI236_RS05335 (WP_212819929.1, 76 aa)
  ATP + H2O + 4 H(+)(in) = ADP + phosphate + 5 H(+)(out)
Not found in this genome: AtpH (COG0712), AtpI (COG3312), AtpZ (COG5336), Atp1 (COG5756), AtpR (COG5757)
